FMN biosynthesis in Marininema mesophilum

Class: Cofactor biosynthesis. Proteins placed by automatic annotation (unreviewed entries).

Sub-pathway: FMN from riboflavin (ATP route)
Step 1 of 1: riboflavin kinase (EC 2.7.1.26); FAD synthase (EC 2.7.7.2). Genes: SAMN05444487_102253 (A0A1H2SM65)
  riboflavin + ATP = FMN + ADP + H(+) [RHEA:14357]
  FMN + ATP + H(+) = FAD + diphosphate [RHEA:17237]
